One subsystem of Photobacterium_phosphoreum_S17_bc13__testmultiplegenomes.RAST.fbamodel (TheMEMOLab/SalmonMicrobialGenomeAtlas_SMGA), a genome-scale metabolic model of Photobacterium phosphoreum: 19 reactions and 34 genes.
The model file names no subsystems; reactions are grouped by the subsystem or pathway that their identifiers have in BiGG, VMH, KEGG or MetaCyc, so a group may be only a fragment of its pathway.

1. ATP oxaloacetate carboxy lyase transphosphorylatingphosphoenolpyruvate forming, EC 4.1.1.49
   ATP + Oxaloacetate -> ADP + CO2 + Phosphoenolpyruvate  (cytosol_0)
   Genes: Photobacterium_phosphoreum_S17_bc13__testmultiplegenomes.RAST.CDS.2145

2. ATP pyruvate 2 O phosphotransferase, EC 2.7.1.40
   ADP + Phosphoenolpyruvate + H+ -> ATP + Pyruvate  (cytosol_0)
   Genes: Photobacterium_phosphoreum_S17_bc13__testmultiplegenomes.RAST.CDS.24 or Photobacterium_phosphoreum_S17_bc13__testmultiplegenomes.RAST.CDS.2386

3. (S)-Lactate:NAD+ oxidoreductase, EC 1.1.1.27
   NAD + L-Lactate <-> NADH + Pyruvate + H+  (cytosol_0)
   Genes: Photobacterium_phosphoreum_S17_bc13__testmultiplegenomes.RAST.CDS.547

4. pyruvate thiamin diphosphate acetaldehydetransferase decarboxylating, EC 1.2.4.1, 2.2.1.6, 4.1.1.1
   Pyruvate + TPP + H+ -> CO2 + 2-Hydroxyethyl-ThPP  (cytosol_0)
   Genes: Photobacterium_phosphoreum_S17_bc13__testmultiplegenomes.RAST.CDS.892 or ((Photobacterium_phosphoreum_S17_bc13__testmultiplegenomes.RAST.CDS.2053 or Photobacterium_phosphoreum_S17_bc13__testmultiplegenomes.RAST.CDS.2384) and (Photobacterium_phosphoreum_S17_bc13__testmultiplegenomes.RAST.CDS.2383 or Photobacterium_phosphoreum_S17_bc13__testmultiplegenomes.RAST.CDS.2054)) or Photobacterium_phosphoreum_S17_bc13__testmultiplegenomes.RAST.CDS.3214 or Photobacterium_phosphoreum_S17_bc13__testmultiplegenomes.RAST.CDS.1639

5. 2-(alpha-Hydroxyethyl)thiamine diphosphate:lipoamide, EC 1.2.4.1
   Lipoamide + 2-Hydroxyethyl-ThPP -> TPP + S-Acetyldihydrolipoamide  (cytosol_0)
   Genes: Photobacterium_phosphoreum_S17_bc13__testmultiplegenomes.RAST.CDS.1639

6. acetyl-CoA:enzyme N6-(dihydrolipoyl)lysine S-acetyltransferase, EC 2.3.1.12
   CoA + S-Acetyldihydrolipoamide -> Acetyl-CoA + Dihydrolipoamide  (cytosol_0)
   Genes: Photobacterium_phosphoreum_S17_bc13__testmultiplegenomes.RAST.CDS.1638

7. rxn00544, EC 4.1.1.1
   2-Hydroxyethyl-ThPP -> TPP + Acetaldehyde  (cytosol_0)
   Genes: Photobacterium_phosphoreum_S17_bc13__testmultiplegenomes.RAST.CDS.3214

8. Acetaldehyde:NAD+ oxidoreductase, EC 1.2.1.3, 1.2.1.5
   H2O + NAD + Acetaldehyde -> NADH + Acetate + 2 H+  (cytosol_0)
   Genes: Photobacterium_phosphoreum_S17_bc13__testmultiplegenomes.RAST.CDS.3969

9. Acetate:CoA ligase (AMP-forming), EC 6.2.1.1
   ATP + CoA + Acetate -> PPi + AMP + Acetyl-CoA + H+  (cytosol_0)
   Genes: Photobacterium_phosphoreum_S17_bc13__testmultiplegenomes.RAST.CDS.2212 or Photobacterium_phosphoreum_S17_bc13__testmultiplegenomes.RAST.CDS.2211

10. Ethanol:NAD+ oxidoreductase, EC 1.1.1.1, 1.1.1.71
   NAD + Ethanol <-> NADH + H+ + Acetaldehyde  (cytosol_0)
   Genes: Photobacterium_phosphoreum_S17_bc13__testmultiplegenomes.RAST.CDS.3254 or Photobacterium_phosphoreum_S17_bc13__testmultiplegenomes.RAST.CDS.3016 or Photobacterium_phosphoreum_S17_bc13__testmultiplegenomes.RAST.CDS.1580 or Photobacterium_phosphoreum_S17_bc13__testmultiplegenomes.RAST.CDS.2973 or Photobacterium_phosphoreum_S17_bc13__testmultiplegenomes.RAST.CDS.3253 or Photobacterium_phosphoreum_S17_bc13__testmultiplegenomes.RAST.CDS.1587

11. Acetaldehyde:NADP+ oxidoreductase, EC 1.2.1.3, 1.2.1.4, 1.2.1.5
   H2O + NADP + Acetaldehyde -> NADPH + Acetate + 2 H+  (cytosol_0)
   Genes: Photobacterium_phosphoreum_S17_bc13__testmultiplegenomes.RAST.CDS.1345 or Photobacterium_phosphoreum_S17_bc13__testmultiplegenomes.RAST.CDS.3267 or Photobacterium_phosphoreum_S17_bc13__testmultiplegenomes.RAST.CDS.3531

12. 2 phospho D glycerate hydro lyase phosphoenolpyruvate forming, EC 4.2.1.11
   2-Phospho-D-glycerate <-> H2O + Phosphoenolpyruvate  (cytosol_0)
   Genes: Photobacterium_phosphoreum_S17_bc13__testmultiplegenomes.RAST.CDS.1536

13. D-Glyceraldehyde-3-phosphate:NAD+ oxidoreductase(phosphorylating), EC 1.2.1.12, 1.2.1.59
   NAD + Phosphate + Glyceraldehyde3-phosphate <-> NADH + H+ + 1,3-Bisphospho-D-glycerate  (cytosol_0)
   Genes: Photobacterium_phosphoreum_S17_bc13__testmultiplegenomes.RAST.CDS.1174 or Photobacterium_phosphoreum_S17_bc13__testmultiplegenomes.RAST.CDS.857

14. ATP:3-phospho-D-glycerate 1-phosphotransferase, EC 2.7.2.3
   ATP + 3-Phosphoglycerate <-> ADP + 1,3-Bisphospho-D-glycerate  (cytosol_0)
   Genes: Photobacterium_phosphoreum_S17_bc13__testmultiplegenomes.RAST.CDS.1576

15. beta-D-Glucose 6-phosphate ketol-isomerase, EC 5.3.1.9
   beta-D-Glucose 6-phosphate <-> D-fructose-6-phosphate  (cytosol_0)
   Genes: Photobacterium_phosphoreum_S17_bc13__testmultiplegenomes.RAST.CDS.2265

16. D glyceraldehyde 3 phosphate aldose ketose isomerase, EC 5.3.1.1
   Glyceraldehyde3-phosphate <-> Glycerone-phosphate  (cytosol_0)
   Genes: Photobacterium_phosphoreum_S17_bc13__testmultiplegenomes.RAST.CDS.1842

17. 2-Phospho-D-glycerate 2,3-phosphomutase, EC 5.4.2.1, 5.4.2.11, 5.4.2.12
   2-Phospho-D-glycerate <-> 3-Phosphoglycerate  (cytosol_0)
   Genes: Photobacterium_phosphoreum_S17_bc13__testmultiplegenomes.RAST.CDS.371 or Photobacterium_phosphoreum_S17_bc13__testmultiplegenomes.RAST.CDS.1852

18. alpha-D-Glucose 1-phosphate 1,6-phosphomutase, EC 5.4.2.2, 5.4.2.5
   Glucose-1-phosphate <-> D-glucose-6-phosphate  (cytosol_0)
   Genes: Photobacterium_phosphoreum_S17_bc13__testmultiplegenomes.RAST.CDS.2913

19. D glucose 1 epimerase, EC 5.1.3.3
   D-Glucose <-> beta-D-Glucose  (cytosol_0)
   Genes: Photobacterium_phosphoreum_S17_bc13__testmultiplegenomes.RAST.CDS.828

Subsystem: Glycolysis / Gluconeogenesis